3-hydroxypropanoate cycle in Ectocarpus fasciculatus
Subsystem of 16bestgem Ectocarpus fasciculatus MALE, a genome-scale metabolic model of Ectocarpus fasciculatus. It holds 5 reactions and 35 genes.

1. (R)-2-Methyl-3-oxopropanoyl-CoA CoA-carbonylmutase (METHYLMALONYL-COA-MUT-RXN)
   (R)-methylmalonyl-CoA ⇌ succinyl-CoA  (cytosol)
   Genes: (E_fasciculatus_M_contig216_7213_1) or (E_fasciculatus_M_contig7_16500_1) or (E_fasciculatus_M_contig6_15437_1) or (E_fasciculatus_M_contig18_5418_1) or (E_fasciculatus_M_contig141_3480_1) or (E_fasciculatus_M_contig312_10559_1) or (E_fasciculatus_M_contig4_12148_1) or (E_fasciculatus_M_contig2_6468_1) or (E_fasciculatus_M_contig192_6035_1)

2. Propanoyl-CoA:carbon-dioxide ligase (ADP-forming) (PROPIONYL-COA-CARBOXY-RXN)
   ATP + propanoyl-CoA + hydrogencarbonate ⇌ H+ + (S)-methylmalonyl-CoA + phosphate + ADP  (cytosol)
   Genes: (E_fasciculatus_M_contig53_14460_1) or (E_fasciculatus_M_contig161_4591_1) or (E_fasciculatus_M_contig80_17781_1) or (E_fasciculatus_M_contig13_2594_1) or (E_fasciculatus_M_contig43_12987_1) or (E_fasciculatus_M_contig84_18052_1) or (E_fasciculatus_M_contig255_8532_1) or (E_fasciculatus_M_contig80_17781_1 and E_fasciculatus_M_contig137_3087_1) or (E_fasciculatus_M_contig38_11747_1)

3. Carbonic acid hydro-lyase (RXN0-5224)
   hydrogencarbonate + H+ ⇌ CO2 + H2O  (cytosol)
   Genes: (E_fasciculatus_M_contig23_7759_1) or (E_fasciculatus_M_contig14_3384_1 and E_fasciculatus_M_contig54_14591_1) or (E_fasciculatus_M_contig111_1520_1) or (E_fasciculatus_M_contig38_11753_1) or (E_fasciculatus_M_contig54_14591_1) or (E_fasciculatus_M_contig14_3384_1) or (E_fasciculatus_M_contig299_9801_1)

4. biotin carboxylase (BIOTIN-CARBOXYL-RXN)
   hydrogencarbonate + a [biotin carboxyl-carrier-protein dimer]-N6-biotinyl-L-lysine + ATP → phosphate + a [carboxyl-carrier protein dimer]-N6-carboxybiotinyl-L-lysine + ADP + H+  (cytosol)
   Genes: (E_fasciculatus_M_contig419_12811_1 and E_fasciculatus_M_contig133_2915_1) or (E_fasciculatus_M_contig137_3087_1) or (E_fasciculatus_M_contig133_2916_1 and E_fasciculatus_M_contig140_3412_1) or (E_fasciculatus_M_contig131_2862_1) or (E_fasciculatus_M_contig65_16018_1) or (E_fasciculatus_M_contig140_3412_1) or (E_fasciculatus_M_contig133_2916_1) or (E_fasciculatus_M_contig133_2916_1 and E_fasciculatus_M_contig419_12811_1 and E_fasciculatus_M_contig140_3412_1 and E_fasciculatus_M_contig133_2915_1) or (E_fasciculatus_M_contig80_17781_1) or (E_fasciculatus_M_contig38_11759_1) or (E_fasciculatus_M_contig25_8327_1)

5. RXN0-5055
   acetyl-CoA + a [carboxyl-carrier protein dimer]-N6-carboxybiotinyl-L-lysine → malonyl-CoA + a [biotin carboxyl-carrier-protein dimer]-N6-biotinyl-L-lysine  (cytosol)
   Genes: (E_fasciculatus_M_contig53_14460_1) or (E_fasciculatus_M_contig65_16018_1) or (E_fasciculatus_M_contig131_2862_1) or (E_fasciculatus_M_contig739_17070_1 and E_fasciculatus_M_contig203_6731_1 and E_fasciculatus_M_contig203_6774_1) or (E_fasciculatus_M_contig161_4591_1) or (E_fasciculatus_M_contig140_3412_1) or (E_fasciculatus_M_contig419_12811_1 and E_fasciculatus_M_contig133_2915_1) or (E_fasciculatus_M_contig13_2594_1) or (E_fasciculatus_M_contig133_2916_1 and E_fasciculatus_M_contig140_3412_1) or (E_fasciculatus_M_contig133_2916_1) or (E_fasciculatus_M_contig203_6731_1 and E_fasciculatus_M_contig203_6774_1) or (E_fasciculatus_M_contig739_17070_1) or (E_fasciculatus_M_contig133_2916_1 and E_fasciculatus_M_contig419_12811_1 and E_fasciculatus_M_contig140_3412_1 and E_fasciculatus_M_contig133_2915_1) or (E_fasciculatus_M_contig43_12987_1) or (E_fasciculatus_M_contig255_8532_1) or (E_fasciculatus_M_contig38_11747_1) or (E_fasciculatus_M_contig84_18052_1)